Ribosome - Chiloscyllium plagiosum (whitespotted bambooshark)
KEGG pathway cpla03010
Organism: Chiloscyllium plagiosum (whitespotted bambooshark) (Eukaryotes > Animals > other Vertebrates > Cartilaginous fishes)
Derived from the reference map by orthology, which does not show that the pathway is active here.
Class: Genetic Information Processing > Translation

Genes
  122547733: 18S ribosomal RNA [K01979]
  122548123: 28S ribosomal RNA [K01982]
  mrpl1 (122552988): 39S ribosomal protein L1, mitochondrial isoform X1 [K02863]
  mrpl10 (122539813): 39S ribosomal protein L10, mitochondrial isoform X1 [K02864]
  rpl10a (122563301): 60S ribosomal protein L10a [K02865]
  rpl10 (122542038): 60S ribosomal protein L10-like [K02866]
  mrpl11 (122548042): 39S ribosomal protein L11, mitochondrial [K02867]
  122542121: 60S ribosomal protein L11-like [K02868]
  rpl11 (122563685): 60S ribosomal protein L11 [K02868]
  rpl12 (122564738): 60S ribosomal protein L12 [K02870]
  mrpl13 (122549234): 39S ribosomal protein L13, mitochondrial isoform X1 [K02871]
  rpl13a (122563541): 60S ribosomal protein L13a [K02872]
  rpl13 (122558333): 60S ribosomal protein L13 [K02873]
  mrpl14 (122548518): 39S ribosomal protein L14, mitochondrial isoform X1 [K02874]
  rpl14 (122549240): 60S ribosomal protein L14 [K02875]
  mrpl15 (122549098): 39S ribosomal protein L15, mitochondrial isoform X1 [K02876]
  rpl15 (122549651): 60S ribosomal protein L15 [K02877]
  mrpl16 (122547598): 39S ribosomal protein L16, mitochondrial [K02878]
  mrpl17 (122545158): 39S ribosomal protein L17, mitochondrial [K02879]
  rpl17 (122564383): 60S ribosomal protein L17 [K02880]
  mrpl18 (122554905): 39S ribosomal protein L18, mitochondrial [K02881]
  rpl18a (122559846): 60S ribosomal protein L18a [K02882]
  mrpl19 (122544043): 39S ribosomal protein L19, mitochondrial [K02884]
  rpl19 (122539793): 60S ribosomal protein L19 [K02885]
  mrpl2 (122540236): 39S ribosomal protein L2, mitochondrial [K02886]
  mrpl20 (122540305): 39S ribosomal protein L20, mitochondrial [K02887]
  mrpl21 (122557937): 39S ribosomal protein L21, mitochondrial [K02888]
  rpl21 (122547364): 60S ribosomal protein L21 [K02889]
  rpl21 (122550766): 60S ribosomal protein L21 [K02889]
  mrpl22 (122556976): 39S ribosomal protein L22, mitochondrial [K02890]
  rpl22 (122540109): 60S ribosomal protein L22-like [K02891]
  rpl22l1 (122556116): 60S ribosomal protein L22-like 1 [K02891]
  mrpl23 (122558103): 39S ribosomal protein L23, mitochondrial [K02892]
  122540553: 60S ribosomal protein L23a-like [K02893]
  rpl23a (122564028): 60S ribosomal protein L23a [K02893]
  rpl23 (122539783): 60S ribosomal protein L23 [K02894]
  122540150: 60S ribosomal protein L23-like [K02894]
  mrpl24 (122542373): probable 39S ribosomal protein L24, mitochondrial isoform X1 [K02895]
  rsl24d1 (122541033): probable ribosome biogenesis protein RLP24 [K02896]
  rpl24 (122555277): 60S ribosomal protein L24 [K02896]
  rpl26 (122556742): 60S ribosomal protein L26 [K02898]
  mrpl27 (122562077): 39S ribosomal protein L27, mitochondrial isoform X1 [K02899]
  rpl27a (122547167): 60S ribosomal protein L27a [K02900]
  rpl27 (122547253): 60S ribosomal protein L27 [K02901]
  mrpl28 (122542782): 39S ribosomal protein L28, mitochondrial [K02902]
  rpl28 (122564811): 60S ribosomal protein L28 [K02903]
  rpl29 (122558937): 60S ribosomal protein L29 [K02905]
  mrpl3 (122564538): 39S ribosomal protein L3, mitochondrial [K02906]
  mrpl30 (122550631): 39S ribosomal protein L30, mitochondrial [K02907]
  rpl30 (122548830): 60S ribosomal protein L30 [K02908]
  rpl31 (122550645): 60S ribosomal protein L31 [K02910]
  mrpl32 (122564408): 39S ribosomal protein L32, mitochondrial [K02911]
  rpl32 (122559117): 60S ribosomal protein L32 [K02912]
  mrpl33 (122548498): 39S ribosomal protein L33, mitochondrial isoform X1 [K02913]
  mrpl34 (122565451): 39S ribosomal protein L34, mitochondrial [K02914]
  rpl34 (122539465): 60S ribosomal protein L34 [K02915]
  mrpl35 (122557629): 39S ribosomal protein L35, mitochondrial isoform X1 [K02916]
  rpl35a (122556026): 60S ribosomal protein L35a [K02917]
  rpl35 (122564845): 60S ribosomal protein L35 [K02918]
  mrpl36 (122549734): 39S ribosomal protein L36, mitochondrial isoform X1 [K02919]
  rpl36 (122565259): 60S ribosomal protein L36 [K02920]
  rpl37a (122551959): 60S ribosomal protein L37a [K02921]
  rpl37 (122565195): 60S ribosomal protein L37 isoform X1 [K02922]
  122554719: 60S ribosomal protein L38-like [K02923]
  rpl38 (122562149): 60S ribosomal protein L38 [K02923]
  rpl39 (122551791): 60S ribosomal protein L39 isoform X1 [K02924]
  rpl3 (122542104): 60S ribosomal protein L3 [K02925]
  122560563: 60S ribosomal protein L3-like [K02925]
  mrpl4 (122552677): 39S ribosomal protein L4, mitochondrial [K02926]
  122561893: ubiquitin [K02927]
  uba52 (122565120): ubiquitin-60S ribosomal protein L40 [K02927]
  rpl36a (122557053): 60S ribosomal protein L36a [K02929]
  rpl4 (122540873): 60S ribosomal protein L4 [K02930]
  122546190: 60S ribosomal protein L5-like [K02932]
  rpl5b (122554178): 60S ribosomal protein L5-A [K02932]
  rpl6 (122562584): 60S ribosomal protein L6 [K02934]
  mrpl12 (122562252): 39S ribosomal protein L12, mitochondrial [K02935]
  rpl7a (122564632): 60S ribosomal protein L7a [K02936]
  rpl7 (122547633): 60S ribosomal protein L7 [K02937]
  rpl8 (122555139): 60S ribosomal protein L8 [K02938]
  rpl9 (122551178): 60S ribosomal protein L9 [K02940]
  rplp0 (122562806): 60S acidic ribosomal protein P0 isoform X1 [K02941]
  rplp1 (122548769): 60S acidic ribosomal protein P1-like [K02942]
  122560321: 60S acidic ribosomal protein P1-like [K02942]
  rplp2a (122557935): 60S acidic ribosomal protein P2-like [K02943]
  mrps10 (122553179): probable 28S ribosomal protein S10, mitochondrial [K02946]
  122550221: 40S ribosomal protein S10-like [K02947]
  rps10 (122563272): 40S ribosomal protein S10 [K02947]
  mrps11 (122540952): 28S ribosomal protein S11, mitochondrial [K02948]
  rps11 (122542076): 40S ribosomal protein S11 [K02949]
  mrps12 (122542733): 28S ribosomal protein S12, mitochondrial-like [K02950]
  rps12 (122548106): 40S ribosomal protein S12 [K02951]
  rps13 (122557775): 40S ribosomal protein S13 [K02953]
  mrps14 (122554616): 28S ribosomal protein S14, mitochondrial [K02954]
  rps14 (122556453): 40S ribosomal protein S14 [K02955]
  mrps15 (122563396): 28S ribosomal protein S15, mitochondrial [K02956]
  rps15a (122560907): 40S ribosomal protein S15a [K02957]
  rps15 (122565395): 40S ribosomal protein S15 [K02958]
  mrps16 (122540351): 28S ribosomal protein S16, mitochondrial [K02959]
  rps16 (122559725): 40S ribosomal protein S16 [K02960]
  mrps17 (122563830): 28S ribosomal protein S17, mitochondrial [K02961]
  122542601: 40S ribosomal protein S17 [K02962]
  mrps18c (122539449): 28S ribosomal protein S18c, mitochondrial [K02963]
  mrps18a (122548514): 39S ribosomal protein S18a, mitochondrial isoform X1 [K02963]
  rps18 (122541402): 40S ribosomal protein S18 [K02964]
  rps19 (122544215): 40S ribosomal protein S19 [K02966]
  122549351: 40S ribosomal protein S19-like [K02966]
  mrps2 (122564636): 28S ribosomal protein S2, mitochondrial [K02967]
  rps20 (122549106): 40S ribosomal protein S20 [K02969]
  mrps21 (122544775): 28S ribosomal protein S21, mitochondrial [K02970]
  rps21 (122560213): 40S ribosomal protein S21 isoform X1 [K02971]
  122539532: LOW QUALITY PROTEIN: 40S ribosomal protein S23-like [K02973]
  rps23 (122559022): 40S ribosomal protein S23 [K02973]
  rps24 (122541878): 40S ribosomal protein S24 isoform X1 [K02974]
  rps25 (122540644): 40S ribosomal protein S25 [K02975]
  rps26 (122543332): 40S ribosomal protein S26 isoform X1 [K02976]
  rps27a (122552876): ubiquitin-40S ribosomal protein S27a [K02977]
  122542625: 40S ribosomal protein S27-like [K02978]
  122544699: 40S ribosomal protein S27 [K02978]
  rps28 (122565281): 40S ribosomal protein S28 [K02979]
  rps29 (122553967): 40S ribosomal protein S29 [K02980]
  122560097: 40S ribosomal protein S29-like [K02980]
  rps2 (122560565): 40S ribosomal protein S2 [K02981]
  faua (122553490): FAU ubiquitin like and ribosomal protein S30 fusion a [K02983]
  122553491: ubiquitin-like protein FUBI [K02983]
  rps3a (122554507): 40S ribosomal protein S3a [K02984]
  122564207: 40S ribosomal protein S3a-like [K02984]
  rps3 (122550845): 40S ribosomal protein S3 [K02985]
  rps4x (122557164): 40S ribosomal protein S4, X isoform [K02987]
  mrps5 (122548463): 28S ribosomal protein S5, mitochondrial [K02988]
  rps5 (122541357): 40S ribosomal protein S5 [K02989]
  rps6 (122564351): 40S ribosomal protein S6 [K02991]
  mrps7 (122562065): 28S ribosomal protein S7, mitochondrial [K02992]
  rps7 (122541666): 40S ribosomal protein S7 [K02993]
  rps8a (122554714): 40S ribosomal protein S8 [K02995]
  mrps9 (122550665): 28S ribosomal protein S9, mitochondrial [K02996]
  rps9 (122553217): LOW QUALITY PROTEIN: 40S ribosomal protein S9 [K02997]
  rpsa (122542320): 40S ribosomal protein SA [K02998]
  rack1 (122556632): guanine nucleotide-binding protein subunit beta-2-like 1 protein [K14753]
  mrpl58 (122561965): peptidyl-tRNA hydrolase ICT1, mitochondrial [K15033; EC 3.1.1.29]
  mrps18b (122541346): 28S ribosomal protein S18b, mitochondrial [K16174]
  aurkaip1 (122540316): aurora kinase A-interacting protein [K16830]
  mrps22 (122555838): 28S ribosomal protein S22, mitochondrial [K17401]
  mrps23 (122563938): 28S ribosomal protein S23, mitochondrial [K17402]
  mrps24 (122543118): 28S ribosomal protein S24, mitochondrial [K17403]
  mrps26 (122551743): 28S ribosomal protein S26, mitochondrial [K17405]
  mrps27 (122556216): 28S ribosomal protein S27, mitochondrial [K17406]
  dap3 (122544719): 28S ribosomal protein S29, mitochondrial [K17408]
  mrps30 (122549024): 39S ribosomal protein S30, mitochondrial [K17409]
  mrps31 (122550825): 28S ribosomal protein S31, mitochondrial isoform X1 [K17410]
  mrps33 (122559465): 28S ribosomal protein S33, mitochondrial [K17411]
  mrps34 (122560477): 28S ribosomal protein S34, mitochondrial [K17412]
  mrps35 (122559432): 28S ribosomal protein S35, mitochondrial [K17413]
  kgd4 (122558242): 28S ribosomal protein S36, mitochondrial [K17414]
  mrpl37 (122554509): 39S ribosomal protein L37, mitochondrial [K17418]
  mrpl38 (122561983): 39S ribosomal protein L38, mitochondrial [K17419]
  mrpl39 (122555416): 39S ribosomal protein L39, mitochondrial [K17420]
  mrpl40 (122562817): 39S ribosomal protein L40, mitochondrial isoform X1 [K17421]
  mrpl41 (122564746): 39S ribosomal protein L41, mitochondrial [K17422]
  mrpl42 (122561557): 39S ribosomal protein L42, mitochondrial [K17423]
  mrpl43 (122561348): 39S ribosomal protein L43, mitochondrial isoform X1 [K17424]
  mrpl44 (122556240): 39S ribosomal protein L44, mitochondrial [K17425; EC 3.1.26.-]
  mrpl45 (122539767): 39S ribosomal protein L45, mitochondrial [K17426]
  mrpl46 (122540953): 39S ribosomal protein L46, mitochondrial isoform X1 [K17427]
  mrpl47 (122555942): 39S ribosomal protein L47, mitochondrial [K17428]
  mrpl48 (122550852): 39S ribosomal protein L48, mitochondrial isoform X1 [K17429]
  mrpl49 (122543861): mitochondrial ribosomal protein L49 [K17430]
  122544243: 39S ribosomal protein L50, mitochondrial-like [K17431]
  mrpl51 (122553363): 39S ribosomal protein L51, mitochondrial [K17432]
  mrpl53 (122549369): 39S ribosomal protein L53, mitochondrial [K17434]
  mrpl54 (122565241): 39S ribosomal protein L54, mitochondrial [K17435]
  mrpl55 (122554357): 39S ribosomal protein L55, mitochondrial [K17436]
  ptcd3 (122557746): pentatricopeptide repeat domain-containing protein 3 (small subunit ribosomal protein S39) [K17659]
